# Taurine and hypotaurine metabolism - Streptomyces mirabilis
KEGG pathway smib00430
Organism: Streptomyces mirabilis (Prokaryotes > Bacteria > Actinomycetota > Streptomyces)
Projected from a reference pathway through KEGG orthologs, so not all of it need apply to this organism.
Only part of this genome's gene assignments is listed here.
Class: Metabolism > Metabolism of other amino acids

[Phosphate acetyltransferase-acetate kinase pathway, acetyl-CoA => acetate (module M00579, complete in this genome)]
Step 1: Acetyl-CoA <=> Acetyl phosphate. Acetyl-CoA + Orthophosphate <=> CoA + Acetyl phosphate (R00230, EC 2.3.1.8). Catalysed by phosphate acetyltransferase: pta (SMIR_10620).
Step 2: Acetyl phosphate <=> Acetate. ATP + Acetate <=> ADP + Acetyl phosphate (R00315, EC 2.7.2.1). Catalysed by acetate kinase: SMIR_10625.

[Further reactions]
* L-Cysteate => Taurine. L-Cysteate <=> Taurine + CO2 (R01682, EC 4.1.1.15). Catalysed by glutamate decarboxylase: SMIR_25420.
* 2-Oxoglutarate + Taurine => L-Glutamate + Sulfoacetaldehyde. Taurine + 2-Oxoglutarate <=> Sulfoacetaldehyde + L-Glutamate (R01684, EC 2.6.1.55). Catalysed by taurine---2-oxoglutarate transaminase: SMIR_16880.
* L-Glutamate => 2-Oxoglutarate. L-Glutamate + NAD+ + H2O <=> 2-Oxoglutarate + Ammonia + NADH + H+ (R00243, EC 1.4.1.2). Catalysed by glutamate dehydrogenase: SMIR_23055.
* Taurine => 5-L-Glutamyl-taurine. (5-L-Glutamyl)-peptide + Taurine <=> Peptide + 5-L-Glutamyl-taurine (R01687, EC 2.3.2.2). Catalysed by gamma-glutamyltranspeptidase / glutathione hydrolase: SMIR_03930.
* Taurine => Aminoacetaldehyde + Sulfite. Taurine + 2-Oxoglutarate + Oxygen <=> Sulfite + Aminoacetaldehyde + Succinate + CO2 (R05320, EC 1.14.11.17). Catalysed by taurine dioxygenase: SMIR_16710.
* L-Alanine <=> Pyruvate. L-Alanine + NAD+ + H2O <=> Pyruvate + Ammonia + NADH + H+ (R00396, EC 1.4.1.1). Catalysed by alanine dehydrogenase: ald (SMIR_30535).
* 3-Sulfino-L-alanine => Hypotaurine. 3-Sulfino-L-alanine <=> Hypotaurine + CO2 (R02466, EC 4.1.1.15). Catalysed by glutamate decarboxylase: SMIR_25420.

[Modules complete in this genome]
* Phosphate acetyltransferase-acetate kinase pathway, acetyl-CoA => acetate (M00579)
